Organism: Arabidopsis thaliana
Source: PlantRegMap
Method: promoter motif matches that lie in conserved elements or pass the FunTFBS conservation filter

Targets with a functional binding site (FunTFBS) (181):
AT1G64142, IQD22, UVI4-LIKE, AT1G03250, AT1G47970, PP2CA, TIFY7, SOS1, AT1G67300, AT2G28490, FEI2, AT2G46787, AT1G27700, AT1G49610, RGP2, AT1G24330, BSK7, ERF12, AT5G18190, AT3G08630, AT2G41710, AT5G53710, AT5G21960, AT5G57785, ITPK1,
AT4G16146, AT3G59780, AT3G46450, AT3G25716, HDA08, AT1G76240, AT3G55240, SP1L4, FEI1, MTP11, AT4G14500, SLD1, AT2G39860, ABI5, AT4G21020, AT3G48800, AT1G69340, LpxA, SYP23, PRR9, ESE1, TOZ, SAUR36, DES-1-LIKE, AT4G34480,
AT4G33840, AT1G24320, RPL23AA, AT3G59500, AT1G63720, DGR2, AT1G19490, MYB83, ISU1, RRTF1, AT3G48070, RAD23A, MAPKKK17, AT5G18200, AT4G02360, PEI1, AT1G54870, AT1G21975, BAT5, AT2G45720, SMO2-2, AT5G51812, AT3G49810, AT5G52990, AT3G03626,
FHL, AT1G69330, AT2G38660, AT3G60340, AT5G50360, AT4G23490, AT2G45685, CBL1, GAUT7, ATAF2, AT3G63233, FBW2, AT2G38905, AT2G16245, NPG1, SAC9, AT1G18460, AT3G08762, AT1G55615, AT3G50751, JKD, AT4G35850, AT1G79630, AT4G16650, AT3G15640,
AOC3, HAC12, AT4G33890, AT1G07985, AT5G08110, ABCD1, AT4G24200, WRKY12, GRF3, AT3G08640, AT2G39170, PID, LACS8, AT5G13240, AT3G45230, NUDX19, AT4G14490, AT1G72020, AT3G06760, WRKY7, EXO70H4, AT3G06868, AT1G72030, AT1G77680, DIP2,
UVI4, IRX14, PUB26, AT1G52710, AT1G12250, RKD5, VHA-E3, AT4G12850, ABCC14, AT4G16490, AT3G21215, AT5G52980, BEH2, AT4G17720, PP2A-2, AT1G54860, PDS1, AT3G57880, AT5G49560, AT5G49120, AT4G16970, AT5G15265, AT5G10080, AT5G10070, AT2G44660,
AT1G50000, AT3G54940, AT1G31410, AT2G37480, CH1, AT1G64140, AT5G07810, AT2G37478, AT3G48810, IPK2a, FC2, AT3G60730, MKK5, AT1G34630, GSL1, AT3G04470, AT3G54460, ATMG01320, AT4G12840, NF-YC10, AT4G37480, TUA2, AT5G47180, AT2G42560, NAC102,
AT3G59490, AT2G34186, FER4, OPT3, GBF1, BLOS2

Targets with a motif in a conserved element (213):
AT1G65570, AT2G38025, CESA10, AT5G16800, CHY1, GUN5, AT5G58100, AT5G49100, U49.1, SPT, AT5G37340, AAPT1, AT1G72500, AT3G29310, TUB7, IAA7, AT5G11620, AT1G76220, RLP29, AT5G58090, AT1G11970, MPK7, HSD6, AT3G21320, AT2G44770,
PHS2, AT3G52580, SIR, AT1G62863, AT5G57310, KDTA, AT3G06270, AT1G27670, AT4G01870, AT4G16155, MEE50, BAG7, AT2G18090, AT3G51470, AT5G05965, AT4G14270, NAP1;4, AT3G60690, VPS35A, AT3G60410, AT1G05340, CAC3, JAZ7, AT5G04500, RAP2.6,
GT72B1, AT5G37350, AT1G03687, HD2C, ABCC15, A/N-InvB, AT5G43260, AT3G57890, ERD15, AT3G15357, NHX2, VPS41, RAP2.10, AT3G61825, AT3G10260, NOXY2, HVA22D, ATCG00450, WIP3, AT3G16010, AT5G14500, AT5G40750, AT4G18810, GAUT3, AT3G12320,
AT2G45434, AT5G13100, TIM9, PSB28, AT1G19660, PYL11, AT1G65690, CHR4, ATCG00460, PUB29, AT5G24000, AT3G09570, AT3G46540, AT1G74510, AT3G29305, LRP1, AR192, AT2G36916, MUR3, CSP3, AT2G17350, AT3G48660, LBD16, PRK3, FBH3,
RNEE/G, AT2G38820, AT1G79520, MIR164b, AT1G20670, MFP1, AT1G71080, AT5G58930, AT4G29090, DPE1, AT1G07500, AT3G53250, COR27, FBP7, NIA2, AT3G15780, HTA7, AT1G27461, TT4, BTS, AT5G66080, AT5G19120, AT4G39404, AT1G77090, SRF4,
AT5G02730, CRR2, AT3G56580, AT1G71090, AT5G66090, AT5G48130, ST2A, UBC18, BRH1, AT3G15534, MIR164c, AT2G45023, AT5G22580, ARF16, AT4G01575, VSR1, SRFR1, AT4G10940, MIPS1, ERF-1, AT3G02480, MYB12, AT3G13277, PLS, LAX2,
SMO2-1, YUC8, AT1G33612, ENOC, AT2G05910, AT2G43140, AT4G18950, AT1G14970, AT2G17360, AT3G11150, STZ, MIR858a, SAR1B, AT3G52220, AT4G01030, IP5PII, RGLG3, HRB1, AT5G16200, TFIIIA, AT3G13130, AT1G07310, ftsh10, AT5G11420, APC3,
MAPKKK13, CNGC15, SK13, dNK, AT3G20720, AT1G33290, AT3G05260, PHYB, RTFL15, AtS40-3, AT1G09280, AT5G07315, AT2G04400, AT3G10250, AT5G26680, BEE1, PYL2, AT5G65920, AT5G40250, AT4G40000, AT1G11960, ATOEP16-2, ATAF1, MIR164a, AT3G52230,
PAA1, AT1G02660, SAL1, TOPP3, AT4G11730, AT2G42920, BUG22, ERF2, AT1G25240, SOS5, AT4G35200, NTMC2T6.2, AT1G57600

Regulon: BZR1 targets
Transcription factor gene: AT1G75080
Family: BES1
Product: Brassinosteroid signaling positive regulator (BZR1) family protein
